L-methionine biosynthesis via de novo pathway in Paenibacillus nuruki

Class: Amino-acid biosynthesis. Proteins placed by automatic annotation (unreviewed entries).

Sub-pathway: L-homoserine from L-aspartate
Step 1 of 3: aspartate kinase (EC 2.7.2.4). Genes: PTI45_03761 (A0A1E3KZR5), lysC (PTI45_01908, A0A1E3L4M6)
  L-aspartate + ATP = 4-phospho-L-aspartate + ADP [RHEA:23776]
Step 2 of 3: aspartate-semialdehyde dehydrogenase (EC 1.2.1.11). Genes: asd (PTI45_01909, A0A1E3L4L1)
  L-aspartate 4-semialdehyde + phosphate + NADP(+) = 4-phospho-L-aspartate + NADPH + H(+) [RHEA:24284]
Step 3 of 3: homoserine dehydrogenase (EC 1.1.1.3). Genes: PTI45_00003 (A0A1E3L9S0)
  L-homoserine + NADP(+) = L-aspartate 4-semialdehyde + NADPH + H(+) [RHEA:15761]

Sub-pathway: L-methionine from L-homocysteine (MetE route)
Step 1 of 1: 5-methyltetrahydropteroyltriglutamate--homocysteine S-methyltransferase (EC 2.1.1.14). Genes: metE (PTI45_00400, A0A1E3L8T1)
  5-methyltetrahydropteroyltri-L-glutamate + L-homocysteine = tetrahydropteroyltri-L-glutamate + L-methionine [RHEA:21196]

Sub-pathway: L-methionine from L-homocysteine (MetH route)
Step 1 of 1: methionine synthase (EC 2.1.1.13). Genes: metH (PTI45_00522, A0A1E3L8E9)
  (6S)-5-methyl-5,6,7,8-tetrahydrofolate + L-homocysteine = (6S)-5,6,7,8-tetrahydrofolate + L-methionine [RHEA:11172]

Sub-pathway: O-acetyl-L-homoserine from L-homoserine
Step 1 of 1: homoserine O-acetyltransferase (EC 2.3.1.31). Genes: metA (PTI45_01447, A0A1E3L5A2)
  L-homoserine + acetyl-CoA = O-acetyl-L-homoserine + CoA [RHEA:13701]
